ecHepG2_batch (ecModels, ecHepG2): Pantothenate and CoA biosynthesis
Organism: Homo sapiens
52 reactions and 13 genes.

1. (arm)
   ATP + pantetheine => pmet_HMR_4715  (mitochondria)
   Genes: PANK3 or PANK2 or PANK1 or PANK4

2. (No1)
   0.00013103 prot_Q9H999 [extracellular] + pmet_HMR_4715 [mitochondria] => ADP [mitochondria] + phosphopantetheine [mitochondria]
   Genes: PANK3

3. (No1)
   ATP [mitochondria] + phosphopantetheine [mitochondria] + 6.109e-05 prot_Q13057 [extracellular] => dephospho-CoA [mitochondria] + PPi [mitochondria]
   Genes: COASY

4. (No1)
   ATP [mitochondria] + dephospho-CoA [mitochondria] + 6.109e-05 prot_Q13057 [extracellular] => ADP [mitochondria] + CoA [mitochondria]
   Genes: COASY

5. (No2)
   0.00013103 prot_Q9BZ23 [extracellular] + pmet_HMR_4715 [mitochondria] => ADP [mitochondria] + phosphopantetheine [mitochondria]
   Genes: PANK2

6. (No3)
   0.00013103 prot_Q8TE04 [extracellular] + pmet_HMR_4715 [mitochondria] => ADP [mitochondria] + phosphopantetheine [mitochondria]
   Genes: PANK1

7. (No4)
   0.00013103 prot_Q9NVE7 [extracellular] + pmet_HMR_4715 [mitochondria] => ADP [mitochondria] + phosphopantetheine [mitochondria]
   Genes: PANK4

8. (No1)
   CoA [lysosome] + H2O [lysosome] + 1.1574e-06 prot_P11117 [extracellular] => dephospho-CoA [lysosome] + Pi [lysosome]
   Genes: ACP2

9. HMR_4498, EC 3.1.4.14
   [ACP] + H2O => apo-[ACP] + phosphopantetheine  (cytosol)

10. (No1)
   apo-[ACP] [cytosol] + CoA [cytosol] + 9.9206e-05 prot_Q9NRN7 [extracellular] => [ACP] [cytosol] + PAP [cytosol]
   Genes: AASDHPPT

11. (No1)
   ATP [cytosol] + phosphopantetheine [cytosol] + 6.109e-05 prot_Q13057 [extracellular] => dephospho-CoA [cytosol] + PPi [cytosol]
   Genes: COASY

12. (No1)
   ATP [cytosol] + dephospho-CoA [cytosol] + 6.109e-05 prot_Q13057 [extracellular] => ADP [cytosol] + CoA [cytosol]
   Genes: COASY

13. (arm)
   dephospho-CoA + H2O => pmet_HMR_4732  (cytosol)
   Genes: ENPP3 or ENPP1

14. (No1)
   4.2735e-07 prot_O14638 [extracellular] + pmet_HMR_4732 [cytosol] => AMP [cytosol] + phosphopantetheine [cytosol]
   Genes: ENPP3

15. (No2)
   4.2735e-07 prot_P22413 [extracellular] + pmet_HMR_4732 [cytosol] => AMP [cytosol] + phosphopantetheine [cytosol]
   Genes: ENPP1

16. (reversible) (No1)
   dephospho-CoA [cytosol] + PPi [cytosol] + 5.7238e-05 prot_Q13057 [extracellular] => ATP [cytosol] + phosphopantetheine [cytosol]
   Genes: COASY

17. (arm)
   ATP + pantetheine => pmet_HMR_4714  (cytosol)
   Genes: PANK3 or PANK2 or PANK1 or PANK4

18. (No1)
   pmet_HMR_4714 [cytosol] + 0.00013103 prot_Q9H999 [extracellular] => ADP [cytosol] + phosphopantetheine [cytosol]
   Genes: PANK3

19. (No2)
   pmet_HMR_4714 [cytosol] + 0.00013103 prot_Q9BZ23 [extracellular] => ADP [cytosol] + phosphopantetheine [cytosol]
   Genes: PANK2

20. (No3)
   pmet_HMR_4714 [cytosol] + 0.00013103 prot_Q8TE04 [extracellular] => ADP [cytosol] + phosphopantetheine [cytosol]
   Genes: PANK1

21. (No4)
   pmet_HMR_4714 [cytosol] + 0.00013103 prot_Q9NVE7 [extracellular] => ADP [cytosol] + phosphopantetheine [cytosol]
   Genes: PANK4

22. (No1)
   N-pantothenoylcysteine [cytosol] + 2.1044e-05 prot_Q92947 [extracellular] => CO2 [cytosol] + pantetheine [cytosol]
   Genes: GCDH

23. (No1)
   H2O [cytosol] + pantetheine [cytosol] + 1.6534e-05 prot_O95497 [extracellular] => cysteamine [cytosol] + pantothenate [cytosol]
   Genes: VNN1

24. (reversible) (No1)
   cysteamine [cytosol] + pantothenate [cytosol] + 1.6534e-05 prot_O95497 [extracellular] => H2O [cytosol] + pantetheine [cytosol]
   Genes: VNN1

25. (arm)
   ATP + pantothenate => pmet_HMR_4718  (cytosol)
   Genes: PANK3 or PANK2 or PANK1 or PANK4

26. (No1)
   0.00013103 prot_Q9H999 [extracellular] + pmet_HMR_4718 [cytosol] => ADP [cytosol] + D-4-phosphopantothenate [cytosol]
   Genes: PANK3

27. (No1)
   CTP [cytosol] + cysteine [cytosol] + D-4-phosphopantothenate [cytosol] + 0.00052411 prot_Q9HAB8 [extracellular] => (R)-4-phosphopantothenoyl-cysteine [cytosol] + CMP [cytosol] + PPi [cytosol]
   Genes: PPCS

28. (No1)
   (R)-4-phosphopantothenoyl-cysteine [cytosol] + 9.5785e-05 prot_Q96CD2 [extracellular] => CO2 [cytosol] + phosphopantetheine [cytosol]
   Genes: PPCDC

29. (arm)
   (R)-4-phosphopantothenoyl-cysteine + ADP => pmet_HMR_4730  (cytosol)
   Genes: PANK3 or PANK2 or PANK1 or PANK4

30. (No1)
   1.0927 prot_Q9H999 [extracellular] + pmet_HMR_4730 [cytosol] => ATP [cytosol] + N-pantothenoylcysteine [cytosol]
   Genes: PANK3

31. (reversible) (arm)
   ATP + N-pantothenoylcysteine => pmet_HMR_4730_REV  (cytosol)
   Genes: PANK3 or PANK2 or PANK1 or PANK4

32. (reversible) (No1)
   0.00013103 prot_Q9H999 [extracellular] + pmet_HMR_4730_REV [cytosol] => (R)-4-phosphopantothenoyl-cysteine [cytosol] + ADP [cytosol]
   Genes: PANK3

33. (reversible) (No2)
   0.00013103 prot_Q9BZ23 [extracellular] + pmet_HMR_4730_REV [cytosol] => (R)-4-phosphopantothenoyl-cysteine [cytosol] + ADP [cytosol]
   Genes: PANK2

34. (reversible) (No3)
   0.00013103 prot_Q8TE04 [extracellular] + pmet_HMR_4730_REV [cytosol] => (R)-4-phosphopantothenoyl-cysteine [cytosol] + ADP [cytosol]
   Genes: PANK1

35. (reversible) (No4)
   0.00013103 prot_Q9NVE7 [extracellular] + pmet_HMR_4730_REV [cytosol] => (R)-4-phosphopantothenoyl-cysteine [cytosol] + ADP [cytosol]
   Genes: PANK4

36. (No2)
   1.0927 prot_Q9BZ23 [extracellular] + pmet_HMR_4730 [cytosol] => ATP [cytosol] + N-pantothenoylcysteine [cytosol]
   Genes: PANK2

37. (No3)
   1.0927 prot_Q8TE04 [extracellular] + pmet_HMR_4730 [cytosol] => ATP [cytosol] + N-pantothenoylcysteine [cytosol]
   Genes: PANK1

38. (No4)
   1.0927 prot_Q9NVE7 [extracellular] + pmet_HMR_4730 [cytosol] => ATP [cytosol] + N-pantothenoylcysteine [cytosol]
   Genes: PANK4

39. (No2)
   0.00013103 prot_Q9BZ23 [extracellular] + pmet_HMR_4718 [cytosol] => ADP [cytosol] + D-4-phosphopantothenate [cytosol]
   Genes: PANK2

40. (No3)
   0.00013103 prot_Q8TE04 [extracellular] + pmet_HMR_4718 [cytosol] => ADP [cytosol] + D-4-phosphopantothenate [cytosol]
   Genes: PANK1

41. (No4)
   0.00013103 prot_Q9NVE7 [extracellular] + pmet_HMR_4718 [cytosol] => ADP [cytosol] + D-4-phosphopantothenate [cytosol]
   Genes: PANK4

42. (arm)
   (R)-4-phosphopantothenoyl-cysteine + ADP => pmet_HMR_4731  (mitochondria)
   Genes: PANK3 or PANK2 or PANK1 or PANK4

43. (No1)
   1.0927 prot_Q9H999 [extracellular] + pmet_HMR_4731 [mitochondria] => ATP [mitochondria] + N-pantothenoylcysteine [mitochondria]
   Genes: PANK3

44. (reversible) (arm)
   ATP + N-pantothenoylcysteine => pmet_HMR_4731_REV  (mitochondria)
   Genes: PANK3 or PANK2 or PANK1 or PANK4

45. (reversible) (No1)
   0.00013103 prot_Q9H999 [extracellular] + pmet_HMR_4731_REV [mitochondria] => (R)-4-phosphopantothenoyl-cysteine [mitochondria] + ADP [mitochondria]
   Genes: PANK3

46. (No1)
   (R)-4-phosphopantothenoyl-cysteine [mitochondria] + 9.5785e-05 prot_Q96CD2 [extracellular] => CO2 [mitochondria] + phosphopantetheine [mitochondria]
   Genes: PPCDC

47. (reversible) (No2)
   0.00013103 prot_Q9BZ23 [extracellular] + pmet_HMR_4731_REV [mitochondria] => (R)-4-phosphopantothenoyl-cysteine [mitochondria] + ADP [mitochondria]
   Genes: PANK2

48. (reversible) (No3)
   0.00013103 prot_Q8TE04 [extracellular] + pmet_HMR_4731_REV [mitochondria] => (R)-4-phosphopantothenoyl-cysteine [mitochondria] + ADP [mitochondria]
   Genes: PANK1

49. (reversible) (No4)
   0.00013103 prot_Q9NVE7 [extracellular] + pmet_HMR_4731_REV [mitochondria] => (R)-4-phosphopantothenoyl-cysteine [mitochondria] + ADP [mitochondria]
   Genes: PANK4

50. (No2)
   1.0927 prot_Q9BZ23 [extracellular] + pmet_HMR_4731 [mitochondria] => ATP [mitochondria] + N-pantothenoylcysteine [mitochondria]
   Genes: PANK2

51. (No3)
   1.0927 prot_Q8TE04 [extracellular] + pmet_HMR_4731 [mitochondria] => ATP [mitochondria] + N-pantothenoylcysteine [mitochondria]
   Genes: PANK1

52. (No4)
   1.0927 prot_Q9NVE7 [extracellular] + pmet_HMR_4731 [mitochondria] => ATP [mitochondria] + N-pantothenoylcysteine [mitochondria]
   Genes: PANK4

Genes: COASY, AASDHPPT, PANK3, PANK2, PANK1, PANK4, GCDH, VNN1, PPCS, PPCDC, ENPP3, ENPP1, ACP2